Organism: Enterococcus caccae ATCC BAA-1240. Proteins placed by automatic annotation (unreviewed entries).

Sub-pathway: nicotinate D-ribonucleotide from nicotinate
Step 1 of 1: nicotinate phosphoribosyltransferase (EC 6.3.4.21). Genes: UC7_02896 (R3W744)
  5-phospho-alpha-D-ribose 1-diphosphate + nicotinate + ATP + H2O = nicotinate beta-D-ribonucleotide + ADP + phosphate + diphosphate [RHEA:36163]

Sub-pathway: deamido-NAD(+) from nicotinate D-ribonucleotide
Step 1 of 1: nicotinate-nucleotide adenylyltransferase (EC 2.7.7.18). Genes: nadD (UC7_03289, R3W5I5)
  nicotinate beta-D-ribonucleotide + ATP + H(+) = deamido-NAD(+) + diphosphate [RHEA:22860]

Sub-pathway: NAD(+) from deamido-NAD(+) (ammonia route)
Step 1 of 1: NAD(+) synthase (EC 6.3.1.5). Genes: nadE (UC7_02895, R3WP11)
  deamido-NAD(+) + NH4(+) + ATP = AMP + diphosphate + NAD(+) + H(+) [RHEA:21188]

Sub-pathway: quinolinate from L-kynurenine
Step 2 of 3: kynureninase (EC 3.7.1.3). Genes: kynU (UC7_02449, R3WRF4)
  3-hydroxy-L-kynurenine + H2O = 3-hydroxyanthranilate + L-alanine + H(+) [RHEA:25143]
  L-kynurenine + H2O = anthranilate + L-alanine + H(+) [RHEA:16813]

Pathway: NAD(+) biosynthesis (cofactor biosynthesis) in Enterococcus caccae ATCC BAA-1240.
